Phosphatidylserine biosynthesis in Eolophus roseicapilla

Class: Phospholipid metabolism. Proteins placed by automatic annotation (unreviewed entries).

Member: L-serine-phosphatidylethanolamine phosphatidyltransferase (EC 2.7.8.29). Genes: Ptdss1_1 (EOLROS_R03832, A0A851Y636)
  a 1,2-diacyl-sn-glycero-3-phosphoethanolamine + L-serine = a 1,2-diacyl-sn-glycero-3-phospho-L-serine + ethanolamine [RHEA:27606]
  1-hexadecanoyl-2-(4Z,7Z,10Z,13Z,16Z,19Z-docosahexaenoyl)-sn-glycero-3-phosphoethanolamine + L-serine = 1-hexadecanoyl-2-(4Z,7Z,10Z,13Z,16Z,19Z-docosahexaenoyl)-sn-glycero-3-phosphoserine + ethanolamine [RHEA:41488]
  1-octadecanoyl-2-(4Z,7Z,10Z,13Z,16Z,19Z-docosahexaenoyl)-sn-glycero-3-phosphoethanolamine + L-serine = 1-octadecanoyl-2-(4Z,7Z,10Z,13Z,16Z,19Z-docosahexaenoyl)-sn-glycero-3-phosphoserine + ethanolamine [RHEA:41492]
  1-(1Z-octadecenyl)-2-(5Z,8Z,11Z,14Z- eicosatetraenoyl)-sn-glycero-3-phosphoethanolamine + L-serine = 1-(1Z-octadecenyl)-2-(5Z,8Z,11Z,14Z-eicosatetraenoyl)-sn-glycero-3-phospho-L-serine + ethanolamine [RHEA:41604]
  1-octadecanoyl-2-(5Z,8Z,11Z,14Z)-eicosatetraenoyl-sn-glycero-3-phosphoethanolamine + L-serine = 1-octadecanoyl-2-(5Z,8Z,11Z,14Z)-eicosatetraenoyl-sn-glycero-3-phosphoserine + ethanolamine [RHEA:41500]
  1-octadecanoyl-2-(9Z-octadecenoyl)-sn-glycero-3-phosphoethanolamine + L-serine = 1-octadecanoyl-2-(9Z-octadecenoyl)-sn-glycero-3-phospho-L-serine + ethanolamine [RHEA:40795]
  1-(1Z-octadecenyl)-2-(9Z-octadecenoyl)-sn-glycero-3-phosphoethanolamine + L-serine = 1-(1Z-octadecenyl)-2-(9Z-octadecenoyl)-sn-glycero-3-phospho-L-serine + ethanolamine [RHEA:41600]
  1-(1Z-octadecenyl)-2-(4Z,7Z,10Z,13Z,16Z,19Z-docosahexaenoyl)-sn-glycero-3-phosphoethanolamine + L-serine = 1-(1Z-octadecenyl)-2-(4Z,7Z,10Z,13Z,16Z,19Z-docosahexaenoyl)-sn-glycero-3-phospho-L-serine + ethanolamine [RHEA:41496]
  1-hexadecanoyl-2-(9Z-octadecenoyl)-sn-glycero-3-phosphoethanolamine + L-serine = 1-hexadecanoyl-2-(9Z-octadecenoyl)-sn-glycero-3-phospho-L-serine + ethanolamine [RHEA:41484]
Member: L-serine-phosphatidylethanolamine phosphatidyltransferase (EC 2.7.8.29). Genes: Ptdss1_0 (EOLROS_R00762, A0A851XP75)
  a 1,2-diacyl-sn-glycero-3-phosphoethanolamine + L-serine = a 1,2-diacyl-sn-glycero-3-phospho-L-serine + ethanolamine [RHEA:27606]
  a 1,2-diacyl-sn-glycero-3-phosphocholine + L-serine = a 1,2-diacyl-sn-glycero-3-phospho-L-serine + choline [RHEA:45088]
